Organism: Amblyomma cajennense. Proteins placed by automatic annotation (unreviewed entries).

Member: very-long-chain (3R)-3-hydroxyacyl-CoA dehydratase (EC 4.2.1.134). Genes: A0A023FFW3
  a very-long-chain (3R)-3-hydroxyacyl-CoA = a very-long-chain (2E)-enoyl-CoA + H2O [RHEA:45812]
Other members. Genes: A0A023FFN9

Pathway: fatty acid biosynthesis (lipid metabolism) in Amblyomma cajennense.
